pyruvate fermentation to (S)-lactate

Organism: Solanum tuberosum
Source: PotatoCyc table of 20230103 (computationally predicted pathway/genome database)

Reaction steps:
1. pyruvate + NADH + H+ <=> (S)-lactate + NAD+ (EC 1.1.1.27; L-LACTATE-DEHYDROGENASE-RXN)
   enzyme: L-lactate dehydrogenase, encoded by Soltu.DM.08G000530, Soltu.DM.08G025160

Genes (2): Soltu.DM.08G000530, Soltu.DM.08G025160

Identifier: PWY-5481
Synonyms: pyruvic acid fermentation to L-lactic acid
Pathway class: Pyruvate Fermentation to Lactate
Evidence in the reference record: computational

Summary (from the reference record of this pathway):
Pyruvate, the final product of glycolysis, is often converted to lactate in the absence of oxygen. The reaction helps the organism alleviate excess of reducing power in the form of NADH. The enzyme catalyzing this reaction, lactate dehydrogenase, is found in most organisms, including both prokaryotes and eukaryotes. Although there is evidence for protein with similarity to lactate dehydrogenase in Arabidopsis, the biochemical activity and biological importance of this enzyme has not been characterized in this species. But, there is evidence that lactose dehydrogenase transcripts are up-regulated in other plant species, such as tomato, under anoxic conditions. An accompanying rise in lactate dehydrogenase activity occurs under these conditions [PMID 9426593]. pyruvate, the final product of glycolysis, is often converted to lactate in the absence of oxygen. The reaction helps the organism alleviate excess of reducing power in the form of NADH. The enzyme catalyzing this reaction, lactate dehydrogenase, is found in most organisms, including both prokaryotes and eukaryotes.
